Pathway: beta-Lactam resistance - Acidipropionibacterium acidipropionici ATCC 4875
KEGG pathway pbo01501
Organism: Acidipropionibacterium acidipropionici ATCC 4875 (Prokaryotes > Bacteria > Actinomycetota > Acidipropionibacterium)
Genes are placed on KEGG's reference pathway by orthology. The organism may not use every step.
Class: Human Diseases > Drug resistance: antimicrobial

[Interactions and regulation (reference wiring, genes placed by orthology)]
  PACID_28620 [penP]/PACID_28640 [penP] inhibits beta-Lactam antibiotics.
  beta-Lactam antibiotics inhibits PACID_12790 [ftsI].
  beta-Lactam antibiotics indirectly activates PACID_29300 [oppA] group (PACID_29300 [oppA], PACID_29310 [oppB], PACID_29320 [oppC], PACID_29330 [oppD], PACID_29340 [oppF]).
  PACID_29300 [oppA] group indirectly activates PACID_13280 [nagZ].

[Genes]
  PACID_13280: Beta-N-acetylglucosaminidase (Putative secreted protein) [K01207; EC 3.2.1.52]
  PACID_29300: Bacterial extracellular solute-binding protein, family 5 [K15580]
  PACID_29310: ABC transporter, permease protein [K15581]
  PACID_29320: ABC transporter, permease protein [K15582]
  PACID_29330: Oligopeptide transport ATP-binding protein OppD [K15583]
  PACID_29340: ABC transporter, ATP-binding protein [K10823]
  PACID_28620: D-amino-acid amidase [K17836; EC 3.5.2.6]
  PACID_28640: Beta-lactamase related protein [K17836; EC 3.5.2.6]
  PACID_12790: Cell division protein FtsI/penicillin-binding protein 2 [K03587; EC 3.4.16.4]
